Organism: Oryza sativa Indica Group. Proteins placed by automatic annotation (unreviewed entries).

Sub-pathway: (S)-lactate from pyruvate
Step 1 of 1: L-lactate dehydrogenase (EC 1.1.1.27). Genes: OsI_05489 (A2WZU6), OsI_21291 (A2Y8B2)
  (S)-lactate + NAD(+) = pyruvate + NADH + H(+) [RHEA:23444]

Pathway: pyruvate fermentation to lactate (fermentation) in Oryza sativa Indica Group.
